Trehalose biosynthesis in Candidatus Nitrospira inopinata

Class: Glycan biosynthesis. Proteins placed by automatic annotation (unreviewed entries).

Member: trehalose-phosphatase (EC 3.1.3.12). Genes: NITINOP_2746 (A0A0S4KYS1)
  alpha,alpha-trehalose 6-phosphate + H2O = alpha,alpha-trehalose + phosphate [RHEA:23420]
Other members. Genes: NITINOP_2735 (A0A0S4KZ36)
